Aminoacyl-tRNA biosynthesis - Candidatus Rickettsiella viridis
KEGG pathway rvi00970
Organism: Candidatus Rickettsiella viridis (Prokaryotes > Bacteria > other Gammaproteobacteria > Rickettsiella)
Projected from a reference pathway through KEGG orthologs, so not all of it need apply to this organism.
Class: Genetic Information Processing > Translation

[Reactions]
* L-Tyrosine => L-Tyrosyl-tRNA(Tyr). ATP + L-Tyrosine + tRNA(Tyr) <=> AMP + Diphosphate + L-Tyrosyl-tRNA(Tyr) (R02918, EC 6.1.1.1). Catalysed by tyrosyl-tRNA synthetase: tyrS (RVIR1_01450).
* L-Alanine => L-Alanyl-tRNA. ATP + L-Alanine + tRNA(Ala) <=> AMP + Diphosphate + L-Alanyl-tRNA (R03038, EC 6.1.1.7). Catalysed by alanyl-tRNA synthetase: alaS (RVIR1_03270).
* L-Arginine => L-Arginyl-tRNA(Arg). ATP + L-Arginine + tRNA(Arg) <=> AMP + Diphosphate + L-Arginyl-tRNA(Arg) (R03646, EC 6.1.1.19). Catalysed by arginyl-tRNA synthetase: argS (RVIR1_01390).
* L-Asparaginyl-tRNA(Asn) => L-Aspartyl-tRNA(Asn). L-Asparaginyl-tRNA(Asn) + L-Glutamate + Orthophosphate + ADP <=> L-Aspartyl-tRNA(Asn) + L-Glutamine + ATP + H2O (R04212, EC 6.3.5.6). Catalysed by aspartyl-tRNA(Asn)/glutamyl-tRNA(Gln) amidotransferase subunit A: gatA (RVIR1_05160); aspartyl-tRNA(Asn)/glutamyl-tRNA(Gln) amidotransferase subunit B: gatB (RVIR1_05150); aspartyl-tRNA(Asn)/glutamyl-tRNA(Gln) amidotransferase subunit C: gatC (RVIR1_05170).
* L-Cysteine => L-Cysteinyl-tRNA(Cys). ATP + L-Cysteine + tRNA(Cys) <=> AMP + Diphosphate + L-Cysteinyl-tRNA(Cys) (R03650, EC 6.1.1.16). Catalysed by cysteinyl-tRNA synthetase: cysS (RVIR1_06530).
* L-Glutamate => L-Glutamyl-tRNA(Gln). ATP + L-Glutamate + tRNA(Gln) <=> AMP + Diphosphate + L-Glutamyl-tRNA(Gln) (R03651, EC 6.1.1.24). Catalysed by nondiscriminating glutamyl-tRNA synthetase: gltX (RVIR1_06520).
* Glutaminyl-tRNA => L-Glutamyl-tRNA(Gln). Glutaminyl-tRNA + L-Glutamate + Orthophosphate + ADP <=> L-Glutamyl-tRNA(Gln) + L-Glutamine + ATP + H2O (R03905, EC 6.3.5.7). Catalysed by aspartyl-tRNA(Asn)/glutamyl-tRNA(Gln) amidotransferase subunit A: gatA; aspartyl-tRNA(Asn)/glutamyl-tRNA(Gln) amidotransferase subunit B: gatB; aspartyl-tRNA(Asn)/glutamyl-tRNA(Gln) amidotransferase subunit C: gatC.
* Glycine => Glycyl-tRNA(Gly). ATP + Glycine + tRNA(Gly) <=> AMP + Diphosphate + Glycyl-tRNA(Gly) (R03654, EC 6.1.1.14). Catalysed by glycyl-tRNA synthetase: glyQS (RVIR1_00070).
* L-Histidine => L-Histidyl-tRNA(His). ATP + L-Histidine + tRNA(His) <=> AMP + Diphosphate + L-Histidyl-tRNA(His) (R03655, EC 6.1.1.21). Catalysed by histidyl-tRNA synthetase: hisS (RVIR1_02040).
* L-Isoleucine => L-Isoleucyl-tRNA(Ile). ATP + L-Isoleucine + tRNA(Ile) <=> AMP + Diphosphate + L-Isoleucyl-tRNA(Ile) (R03656, EC 6.1.1.5). Catalysed by isoleucyl-tRNA synthetase: ileS (RVIR1_13740).
* L-Leucine => L-Leucyl-tRNA. ATP + L-Leucine + tRNA(Leu) <=> AMP + Diphosphate + L-Leucyl-tRNA (R03657, EC 6.1.1.4). Catalysed by leucyl-tRNA synthetase: leuS (RVIR1_04250).
* L-Lysine => L-Lysyl-tRNA. ATP + L-Lysine + tRNA(Lys) <=> AMP + Diphosphate + L-Lysyl-tRNA (R03658, EC 6.1.1.6). Catalysed by lysyl-tRNA synthetase, class II: lysS (RVIR1_08200).
* L-Methionine => L-Methionyl-tRNA. ATP + L-Methionine + tRNA(Met) <=> AMP + Diphosphate + L-Methionyl-tRNA (R03659, EC 6.1.1.10). Catalysed by methionyl-tRNA synthetase: metG (RVIR1_00960).
* L-Methionyl-tRNA + 10-Formyltetrahydrofolate <=> Tetrahydrofolate + N-Formylmethionyl-tRNA (R03940, EC 2.1.2.9). Catalysed by methionyl-tRNA formyltransferase: fmt (RVIR1_01350).
* L-Phenylalanine => L-Phenylalanyl-tRNA(Phe). ATP + L-Phenylalanine + tRNA(Phe) <=> AMP + Diphosphate + L-Phenylalanyl-tRNA(Phe) (R03660, EC 6.1.1.20). Catalysed by phenylalanyl-tRNA synthetase alpha chain: pheS (RVIR1_07200); phenylalanyl-tRNA synthetase beta chain: pheT (RVIR1_07210).
* L-Proline => L-Prolyl-tRNA(Pro). ATP + L-Proline + tRNA(Pro) <=> AMP + Diphosphate + L-Prolyl-tRNA(Pro) (R03661, EC 6.1.1.15). Catalysed by prolyl-tRNA synthetase: proS (RVIR1_08140).
* L-Serine => L-Seryl-tRNA(Ser). ATP + L-Serine + tRNA(Ser) <=> AMP + Diphosphate + L-Seryl-tRNA(Ser) (R03662, EC 6.1.1.11). Catalysed by seryl-tRNA synthetase: serS (RVIR1_10520).
* L-Threonine => L-Threonyl-tRNA(Thr). ATP + L-Threonine + tRNA(Thr) <=> AMP + Diphosphate + L-Threonyl-tRNA(Thr) (R03663, EC 6.1.1.3). Catalysed by threonyl-tRNA synthetase: thrS (RVIR1_04870).
* L-Tryptophan => L-Tryptophanyl-tRNA(Trp). ATP + L-Tryptophan + tRNA(Trp) <=> AMP + Diphosphate + L-Tryptophanyl-tRNA(Trp) (R03664, EC 6.1.1.2). Catalysed by tryptophanyl-tRNA synthetase: trpS (RVIR1_01200).
* L-Valine => L-Valyl-tRNA(Val). ATP + L-Valine + tRNA(Val) <=> AMP + Diphosphate + L-Valyl-tRNA(Val) (R03665, EC 6.1.1.9). Catalysed by valyl-tRNA synthetase: valS (RVIR1_12460).
* L-Aspartate => L-Aspartyl-tRNA(Asp). tRNA(Asp) + L-Aspartate + ATP <=> L-Aspartyl-tRNA(Asp) + Diphosphate + AMP (R05577, EC 6.1.1.12). Catalysed by aspartyl-tRNA synthetase: aspS (RVIR1_08100).
* L-Glutamate => L-Glutamyl-tRNA(Glu). tRNA(Glu) + L-Glutamate + ATP <=> L-Glutamyl-tRNA(Glu) + Diphosphate + AMP (R05578, EC 6.1.1.17, 6.1.1.24). Catalysed by glutamyl-tRNA synthetase: gltX (RVIR1_06240), gltX.
* L-Serine => L-Seryl-tRNA(Sec). ATP + L-Serine + tRNA(Sec) <=> AMP + Diphosphate + L-Seryl-tRNA(Sec) (R08218, EC 6.1.1.11). Catalysed by seryl-tRNA synthetase: serS.

[Other genes on the map]
* RVIR1_06290: tRNA-Ala [K14218]
* RVIR1_02620: tRNA-Arg [K14219]
* RVIR1_13130: tRNA-Arg [K14219]
* RVIR1_03310: tRNA-Arg [K14219]
* RVIR1_03490: tRNA-Arg [K14219]
* RVIR1_08830: tRNA-Asn [K14220]
* RVIR1_02800: tRNA-Asp [K14221]
* RVIR1_07140: tRNA-Cys [K14222]
* RVIR1_06960: tRNA-Gln [K14223]
* RVIR1_00910: tRNA-Glu [K14224]
* RVIR1_11250: tRNA-Gly [K14225]
* RVIR1_07130: tRNA-Gly [K14225]
* RVIR1_02610: tRNA-His [K14226]
* RVIR1_08510: tRNA-Ile [K14227]
* RVIR1_12840: tRNA-Ile [K14227]
* RVIR1_02730: tRNA-Leu [K14228]
* RVIR1_07150: tRNA-Leu [K14228]
* RVIR1_02980: tRNA-Leu [K14228]
* RVIR1_01640: tRNA-Leu [K14228]
* RVIR1_11530: tRNA-Leu [K14228]
* RVIR1_02600: tRNA-Lys [K14229]
* RVIR1_10500: tRNA-Lys [K14229]
* RVIR1_03650: tRNA-Met [K14230]
* RVIR1_04740: tRNA-Met [K14230]
* RVIR1_10740: tRNA-Met [K14230]
* RVIR1_09650: tRNA-Phe [K14231]
* RVIR1_02630: tRNA-Pro [K14232]
* RVIR1_07240: tRNA-Pro [K14232]
* RVIR1_04420: tRNA-Pro [K14232]
* RVIR1_04950: tRNA-Ser [K14233]
* RVIR1_03300: tRNA-Ser [K14233]
* RVIR1_01290: tRNA-Ser [K14233]
* RVIR1_07070: tRNA-Ser [K14233]
* RVIR1_00150: tRNA-Thr [K14234]
* RVIR1_13770: tRNA-Thr [K14234]
* RVIR1_11240: tRNA-Thr [K14234]
* RVIR1_11230: tRNA-Trp [K14235]
* RVIR1_11260: tRNA-Tyr [K14236]
* RVIR1_02790: tRNA-Val [K14237]
* RVIR1_04860: tRNA-Val [K14237]
